Organism: Celeribacter indicus. Proteins placed by automatic annotation (unreviewed entries).

Sub-pathway: malonyl-CoA from acetyl-CoA
Step 1 of 1: biotin carboxylase (EC 6.3.4.14). Genes: P73_3032 (A0A0B5E5Z1)
  N(6)-biotinyl-L-lysyl-[protein] + hydrogencarbonate + ATP = N(6)-carboxybiotinyl-L-lysyl-[protein] + ADP + phosphate + H(+) [RHEA:13501]
Step 1 of 1: acetyl-CoA carboxytransferase (EC 2.1.3.15). Genes: accD (P73_0540, A0A0B5DVR3), accA (P73_4244, A0A0B5E0Z5)
  N(6)-carboxybiotinyl-L-lysyl-[protein] + acetyl-CoA = N(6)-biotinyl-L-lysyl-[protein] + malonyl-CoA [RHEA:54728]

Pathway: malonyl-CoA biosynthesis (lipid metabolism) in Celeribacter indicus.
